Organism: Davidia involucrata
Source: MapMan bin assignment (PLAZA 5.0)

Genes assigned to this bin (1):
- Dinv38922

MapMan bin: Vesicle trafficking > post-Golgi trafficking > clathrin coated vesicle (CCV) machinery > AP-1 trans-Golgi network cargo adaptor complex > large subunit beta (AP1/2B)
Identifier: 22.3.1.2.2
Parent bin: Vesicle trafficking > post-Golgi trafficking > clathrin coated vesicle (CCV) machinery > AP-1 trans-Golgi network cargo adaptor complex
